A KEGG organism pathway
Organism: Cellulomonas fengjieae (Prokaryotes > Bacteria > Actinomycetota > Cellulomonas)
The steps and any description are KEGG's general ones. This genome's genes are matched to them by orthology.

## Reaction sequence 1 (genes listed for only part of it)
Step 1: Phosphoenolpyruvate + D-Erythrose 4-phosphate => 2-Dehydro-3-deoxy-D-arabino-heptonate 7-phosphate. Phosphoenolpyruvate + D-Erythrose 4-phosphate + H2O <=> 2-Dehydro-3-deoxy-D-arabino-heptonate 7-phosphate + Orthophosphate (R01826, EC 2.5.1.54). Catalysed by 3-deoxy-7-phosphoheptulonate synthase: KG102_10260.
Step 2: 2-Dehydro-3-deoxy-D-arabino-heptonate 7-phosphate => 3-Dehydroquinate. 2-Dehydro-3-deoxy-D-arabino-heptonate 7-phosphate <=> 3-Dehydroquinate + Orthophosphate (R03083, EC 4.2.3.4). Catalysed by 3-dehydroquinate synthase: aroB (KG102_09285).
Step 3: 3-Dehydroquinate <=> 3-Dehydroshikimate. 3-Dehydroquinate <=> 3-Dehydroshikimate + H2O (R03084, EC 4.2.1.10). Catalysed by 3-dehydroquinate dehydratase II: aroQ (KG102_09280).
Step 4: 3-Dehydroshikimate <=> Shikimate. Reaction R02413. No gene is listed for this step.
Step 5: Shikimate => Shikimate 3-phosphate. ATP + Shikimate <=> ADP + Shikimate 3-phosphate (R02412, EC 2.7.1.71). Catalysed by shikimate kinase: KG102_09290.
Step 6: Shikimate 3-phosphate <=> 5-O-(1-Carboxyvinyl)-3-phosphoshikimate. Phosphoenolpyruvate + Shikimate 3-phosphate <=> Orthophosphate + 5-O-(1-Carboxyvinyl)-3-phosphoshikimate (R03460, EC 2.5.1.19). Catalysed by 3-phosphoshikimate 1-carboxyvinyltransferase: aroA (KG102_04675).
Step 7: 5-O-(1-Carboxyvinyl)-3-phosphoshikimate => Chorismate. 5-O-(1-Carboxyvinyl)-3-phosphoshikimate <=> Chorismate + Orthophosphate (R01714, EC 4.2.3.5). Catalysed by chorismate synthase: aroC (KG102_09295).

## Reaction sequence 2
Step 1: Chorismate => Anthranilate. Chorismate + Ammonia <=> Anthranilate + Pyruvate + H2O (R00985, EC 4.1.3.27). Catalysed by anthranilate synthase component I: KG102_07875. Alternatively: Chorismate + L-Glutamine <=> Anthranilate + Pyruvate + L-Glutamate (R00986, EC 4.1.3.27). Catalysed by anthranilate synthase component I: KG102_07875.
Step 2: Anthranilate <=> N-(5-Phospho-D-ribosyl)anthranilate. N-(5-Phospho-D-ribosyl)anthranilate + Diphosphate <=> Anthranilate + 5-Phospho-alpha-D-ribose 1-diphosphate (R01073, EC 2.4.2.18). Catalysed by anthranilate phosphoribosyltransferase: trpD (KG102_10315).
Step 3: N-(5-Phospho-D-ribosyl)anthranilate <=> 1-(2-Carboxyphenylamino)-1-deoxy-D-ribulose 5-phosphate (R03509, EC 5.3.1.24). Catalysed by phosphoribosyl isomerase A: priA (KG102_07220).
Step 4: 1-(2-Carboxyphenylamino)-1-deoxy-D-ribulose 5-phosphate <=> Indoleglycerol phosphate. 1-(2-Carboxyphenylamino)-1-deoxy-D-ribulose 5-phosphate <=> Indoleglycerol phosphate + CO2 + H2O (R03508, EC 4.1.1.48). Catalysed by indole-3-glycerol phosphate synthase: trpC (KG102_07900).
Step 5: Indoleglycerol phosphate <=> L-Tryptophan. L-Serine + Indoleglycerol phosphate <=> L-Tryptophan + D-Glyceraldehyde 3-phosphate + H2O (R02722, EC 4.2.1.20). Catalysed by tryptophan synthase alpha chain: KG102_07910; tryptophan synthase beta chain: trpB (KG102_07905).

## Reaction sequence 3
Step 1: Chorismate <=> Prephenate (R01715, EC 5.4.99.5). Catalysed by chorismate mutase: KG102_06155.
Step 2: Prephenate => Phenylpyruvate. Prephenate <=> Phenylpyruvate + H2O + CO2 (R01373, EC 4.2.1.51). Catalysed by prephenate dehydratase: pheA (KG102_00925).
Step 3: Phenylpyruvate <=> L-Phenylalanine. L-Phenylalanine + 2-Oxoglutarate <=> Phenylpyruvate + L-Glutamate (R00694, EC 2.6.1.1, 2.6.1.9). Catalysed by aspartate aminotransferase: KG102_13540; histidinol-phosphate aminotransferase: KG102_07200, hisC (KG102_17295).

## Reaction sequence 4
Step 1: Chorismate <=> Prephenate. Reaction R01715 (KG102_06155), as in step 1 of reaction sequence 3.
Step 2: Prephenate <=> 3-(4-Hydroxyphenyl)pyruvate. Prephenate + NAD+ <=> 3-(4-Hydroxyphenyl)pyruvate + CO2 + NADH + H+ (R01728, EC 1.3.1.12). Catalysed by prephenate dehydrogenase: KG102_08575.
Step 3: 3-(4-Hydroxyphenyl)pyruvate <=> L-Tyrosine. L-Tyrosine + 2-Oxoglutarate <=> 3-(4-Hydroxyphenyl)pyruvate + L-Glutamate (R00734, EC 2.6.1.1, 2.6.1.9). Catalysed by aspartate aminotransferase: KG102_13540; histidinol-phosphate aminotransferase: KG102_07200, hisC.

## Further reactions
* L-Arogenate => L-Phenylalanine. L-Arogenate <=> L-Phenylalanine + H2O + CO2 (R00691, EC 4.2.1.51). Catalysed by prephenate dehydratase: pheA.
* Indoleglycerol phosphate <=> Indole. Indoleglycerol phosphate <=> Indole + D-Glyceraldehyde 3-phosphate (R02340, EC 4.2.1.20). Catalysed by tryptophan synthase alpha chain: KG102_07910; tryptophan synthase beta chain: trpB.
* Indole => L-Tryptophan. L-Serine + Indole <=> L-Tryptophan + H2O (R00674, EC 4.2.1.20). Catalysed by tryptophan synthase alpha chain: KG102_07910; tryptophan synthase beta chain: trpB.
* L-Phenylalanine => L-Tyrosine. Tetrahydrobiopterin + L-Phenylalanine + Oxygen <=> Dihydrobiopterin + L-Tyrosine + H2O (R01795, EC 1.14.16.1). Catalysed by phenylalanine-4-hydroxylase: KG102_08675.

The pathway described above: Phenylalanine, tyrosine and tryptophan biosynthesis - Cellulomonas fengjieae
KEGG pathway cfen00400
Class: Metabolism > Amino acid metabolism
